A KEGG organism pathway
Organism: Charadrius vociferus (killdeer) (Eukaryotes > Animals > Birds > other Neoaves)
The steps and any description are KEGG's general ones. This genome's genes are matched to them by orthology.

## Genes
* OGG1 (104290750): LOW QUALITY PROTEIN: N-glycosylase/DNA lyase [K03660; EC 3.2.2.-, 4.2.99.18]
* NTHL1 (104294979): endonuclease III-like protein 1 [K10773; EC 3.2.2.-, 4.2.99.18]
* NEIL1 (104287965): endonuclease 8-like 1 [K10567; EC 3.2.2.-, 4.2.99.18]
* NEIL2 (104289058): endonuclease 8-like 2 [K10568; EC 3.2.2.-, 4.2.99.18]
* NEIL3 (104283799): endonuclease 8-like 3 [K10569; EC 3.2.2.-, 4.2.99.18]
* UNG (104282292): uracil-DNA glycosylase [K03648; EC 3.2.2.27]
* 104289250: single-strand selective monofunctional uracil DNA glycosylase-like [K10800; EC 3.2.2.-]
* MUTYH (104286269): A/G-specific adenine DNA glycosylase [K03575; EC 3.2.2.31]
* MPG (104283705): DNA-3-methyladenine glycosylase [K03652; EC 3.2.2.21]
* MBD4 (104284547): LOW QUALITY PROTEIN: methyl-CpG-binding domain protein 4 [K10801; EC 3.2.2.-]
* TDG (104288619): G/T mismatch-specific thymine DNA glycosylase [K20813; EC 3.2.2.29]
* APEX1 (104290378): DNA-(apurinic or apyrimidinic site) lyase [K10771; EC 3.1.11.2]
* TDP1 (104286949): tyrosyl-DNA phosphodiesterase 1 [K10862; EC 3.1.4.-]
* POLB (104285156): DNA polymerase beta [K02330; EC 2.7.7.7, 4.2.99.-]
* POLL (104294619): DNA polymerase lambda [K03512; EC 2.7.7.7, 4.2.99.-]
* HMGB1 (104284495): high mobility group protein B1 [K10802]
* PARP1 (104294650): poly [ADP-ribose] polymerase 1 [K24070; EC 2.4.2.30]
* PARP4 (104291419): poly [ADP-ribose] polymerase 4 [K10798; EC 2.4.2.-]
* PARP3 (104291930): poly [ADP-ribose] polymerase 3 [K10798; EC 2.4.2.-]
* PARG (104293534): poly(ADP-ribose) glycohydrolase [K07759; EC 3.2.1.143]
* ADPRS (104295815): poly(ADP-ribose) glycohydrolase ARH3 [K11687; EC 3.2.1.143]
* APTX (104282564): aprataxin isoform X1 [K10863; EC 3.6.1.70, 3.6.1.71, 3.6.1.72]
* POLG (104282925): DNA polymerase subunit gamma-1 [K02332; EC 2.7.7.7]
* POLG2 (104295101): DNA polymerase subunit gamma-2, mitochondrial [K02333]
* LIG3 (104286534): DNA ligase 3 [K10776; EC 6.5.1.1]
* POLD2 (104285052): DNA polymerase delta subunit 2 [K02328]
* POLD3 (104291745): LOW QUALITY PROTEIN: DNA polymerase delta subunit 3 [K03504]
* POLE (104293798): DNA polymerase epsilon catalytic subunit A [K02324; EC 2.7.7.7]
* POLE2 (104294295): DNA polymerase epsilon subunit 2 [K02325; EC 2.7.7.7]
* POLE3 (104291120): DNA polymerase epsilon subunit 3 [K02326; EC 2.7.7.7]
* PCNA (104282035): proliferating cell nuclear antigen [K04802]
* RFC1 (104286406): replication factor C subunit 1 [K10754]
* RFC2 (104286507): replication factor C subunit 2 [K10755]
* RFC4 (104295556): replication factor C subunit 4 [K10755]
* RFC3 (104289469): replication factor C subunit 3 [K10756]
* RFC5 (104287388): LOW QUALITY PROTEIN: replication factor C subunit 5 [K10756]
* FEN1 (104293630): flap endonuclease 1 [K04799; EC 3.1.-.-]

The pathway described above: Base excision repair - Charadrius vociferus (killdeer)
KEGG pathway cvf03410
Class: Genetic Information Processing > Replication and repair
